MapMan bin: Vesicle trafficking > exocytic trafficking > exocytosis regulation > regulatory protein (SCAMP)
Species: Manihot esculenta
Database: MapMan bin assignment (MapMan store resource 540)
Identifier: 22.4.2.2
Parent bin: Vesicle trafficking > exocytic trafficking > exocytosis regulation

Genes assigned to this bin (6):
LOC110601528, LOC110603736, LOC110605104, LOC110605205, LOC110628627, LOC110630191
